Secondary metabolism > terpenoids > carotenoid biosynthesis > carotenes > lycopene beta cyclase (LCY-b)
Coffea canephora, MapMan bin assignment (PLAZA 5.0)

Identifier: 9.1.6.1.6
Parent bin: Secondary metabolism > terpenoids > carotenoid biosynthesis > carotenes

Genes assigned to this bin (2):
- Cc01_g08880
- Cc07_g16620
